# Tryptophan metabolism - Mangrovimonas sp. YM274
KEGG pathway mang00380
Organism: Mangrovimonas sp. YM274 (Prokaryotes > Bacteria > Bacteroidota > Mangrovimonas)
The steps and any description are KEGG's general ones. This genome's genes are matched to them by orthology.
Class: Metabolism > Amino acid metabolism

Tryptophan metabolism, tryptophan => kynurenine => 2-aminomuconate (module M00038, partly present)
1. L-Tryptophan => L-Formylkynurenine. L-Tryptophan + Oxygen <=> L-Formylkynurenine (R00678, EC 1.13.11.11). Catalysed by tryptophan 2,3-dioxygenase: RBH95_02540.
2. L-Formylkynurenine => L-Kynurenine. Reaction R01959. No gene is listed for this step.
3. L-Kynurenine => 3-Hydroxy-L-kynurenine. L-Kynurenine + Oxygen + NADPH + H+ <=> 3-Hydroxy-L-kynurenine + NADP+ + H2O (R01960, EC 1.14.13.9). Catalysed by kynurenine 3-monooxygenase: RBH95_14590.
4. 3-Hydroxy-L-kynurenine => 3-Hydroxyanthranilate. 3-Hydroxy-L-kynurenine + H2O <=> 3-Hydroxyanthranilate + L-Alanine (R02668, EC 3.7.1.3). Catalysed by kynureninase: kynU (RBH95_14585).
5. 3-Hydroxyanthranilate => 2-Amino-3-carboxymuconate semialdehyde. 3-Hydroxyanthranilate + Oxygen <=> 2-Amino-3-carboxymuconate semialdehyde (R02665, EC 1.13.11.6). Catalysed by 3-hydroxyanthranilate 3,4-dioxygenase: RBH95_14610.
6. 2-Amino-3-carboxymuconate semialdehyde => 2-Aminomuconate semialdehyde. 2-Amino-3-carboxymuconate semialdehyde <=> 2-Aminomuconate semialdehyde + CO2 (R04323, EC 4.1.1.45). Catalysed by aminocarboxymuconate-semialdehyde decarboxylase: RBH95_14615.
7. 2-Aminomuconate semialdehyde => 2-Aminomuconate. 2-Aminomuconate semialdehyde + NAD+ + H2O <=> 2-Aminomuconate + H+ + NADH (R03889, EC 1.2.1.32). Catalysed by aminomuconate-semialdehyde/2-hydroxymuconate-6-semialdehyde dehydrogenase: RBH95_14600.

Further reactions
- 3-Hydroxyanthranilate => Cinnavalininate. 2 3-Hydroxyanthranilate + 4 Oxygen <=> Cinnavalininate + 2 Superoxide + 2 Hydrogen peroxide + 2 H+ (R02670, EC 1.11.1.21). Catalysed by catalase-peroxidase: katG (RBH95_09740), katG (RBH95_15410).
- Indole-3-acetaldehyde => Indole-3-acetate. Indole-3-acetaldehyde + NAD+ + H2O <=> Indole-3-acetate + NADH + H+ (R02678, EC 1.2.1.3). Catalysed by aldehyde dehydrogenase (NAD+): RBH95_03125.
- (Indol-3-yl)acetamide => Indole-3-acetate. (Indol-3-yl)acetamide + H2O <=> Indole-3-acetate + Ammonia (R03096, EC 3.5.1.4). Catalysed by amidase: RBH95_05405.
- L-Formylkynurenine => Formylanthranilate. L-Formylkynurenine + H2O <=> Formylanthranilate + L-Alanine (R03936, EC 3.7.1.3). Catalysed by kynureninase: kynU.
- L-Kynurenine => Anthranilate. L-Kynurenine + H2O <=> Anthranilate + L-Alanine (R00987, EC 3.7.1.3). Catalysed by kynureninase: kynU.
- 2-Oxoadipate => Glutaryl-CoA. 2-Oxoadipate + CoA + NAD+ <=> Glutaryl-CoA + CO2 + NADH + H+ (R01933, EC 1.2.1.-). Catalysed by dihydrolipoyl dehydrogenase: lpdA (RBH95_08405), lpdA (RBH95_10405); 2-oxoglutarate dehydrogenase E2 component (dihydrolipoamide succinyltransferase): RBH95_04415, RBH95_05345, odhB (RBH95_16010).
- Glutaryl-CoA => Crotonoyl-CoA. Glutaryl-CoA + Electron-transferring flavoprotein <=> Crotonoyl-CoA + Reduced electron-transferring flavoprotein + CO2 (R02488, EC 1.3.8.6). Catalysed by glutaryl-CoA dehydrogenase: RBH95_02990.
- Acetoacetyl-CoA => Acetyl-CoA. 2 Acetyl-CoA <=> CoA + Acetoacetyl-CoA (R00238, EC 2.3.1.9). Catalysed by acetyl-CoA C-acetyltransferase: RBH95_09665.
- 2-Aminomuconate => gamma-Oxalocrotonate. 2-Aminomuconate + H2O <=> gamma-Oxalocrotonate + Ammonia (R03887, EC 3.5.99.5). Catalysed by 2-aminomuconate deaminase: RBH95_14595.
- 5-Hydroxyindoleacetaldehyde => 5-Hydroxyindoleacetate. 5-Hydroxyindoleacetaldehyde + NAD+ + H2O <=> 5-Hydroxyindoleacetate + H+ + NADH (R04903, EC 1.2.1.3). Catalysed by aldehyde dehydrogenase (NAD+): RBH95_03125.

Compounds on the reference map, across all species
Acetyl-CoA; L-Tryptophan; Anthranilate; 2-Oxoadipate; L-Kynurenine; Indolepyruvate; Acetoacetyl-CoA; Tryptamine; Indole; Glutaryl-CoA; 3-Hydroxyanthranilate; Indole-3-acetaldehyde; 5-Hydroxy-L-tryptophan; Serotonin; Crotonoyl-CoA; Indole-3-acetate; Indole-3-ethanol; N-Acetylserotonin; 7,8-Dihydroxykynurenate; (S)-3-Hydroxybutanoyl-CoA; 7,8-Dihydro-7,8-dihydroxykynurenate; 4-(2-Aminophenyl)-2,4-dioxobutanoate; Melatonin; 4-Hydroxy-2-quinolinecarboxylic acid; 2-Aminophenol; 2-Aminophenoxazin-3-one; N-Acetylisatin; 2-Aminomuconate; N-Acetylindoxyl; Xanthurenic acid; (Indol-3-yl)acetamide; L-Formylkynurenine; 2,3-Dihydroxyindole; Indole-3-acetaldehyde oxime; 3-Indoleacetonitrile; 3-Hydroxy-L-kynurenine; (Indol-3-yl)glycolaldehyde; gamma-Oxalocrotonate; 2-Formylaminobenzaldehyde; Quinolinate; 2-Aminomuconate semialdehyde; 2-Amino-3-carboxymuconate semialdehyde; 5-Hydroxyindoleacetaldehyde; 5-Hydroxyindoleacetate; 3-Hydroxykynurenamine; 4,8-Dihydroxyquinoline; 5-Hydroxykynurenamine; 4,6-Dihydroxyquinoline; Cinnavalininate; 5-(3'-Carboxy-3'-oxopropenyl)-4,6-dihydroxypicolinate; Formyl-N-acetyl-5-methoxykynurenamine; 6-Hydroxymelatonin; 3-Methylindolepyruvate; 4-(2-Amino-3-hydroxyphenyl)-2,4-dioxobutanoate; 5-Hydroxyindolepyruvate; Formyl-5-hydroxykynurenamine; 5-Hydroxy-N-formylkynurenine; 5-Hydroxykynurenine; 4-(2-Amino-5-hydroxyphenyl)-2,4-dioxobutanoate; Formylanthranilate; 5-(2'-Formylethyl)-4,6-dihydroxypicolinate; 5-(2'-Carboxyethyl)-4,6-dihydroxypicolinate; 5-(3'-Carboxy-3'-oxopropyl)-4,6-dihydroxypicolinate; Indoxyl; 5-Methoxytryptamine; 5-Methoxyindoleacetate; 6-Hydroxykynurenate; 8-Methoxykynurenate; 3-Methoxyanthranilate; 5-Hydroxyindoleacetylglycine; 3-Methyldioxyindole; 2-Formaminobenzoylacetate; Glucobrassicin; N-Methylserotonin; N-Methyltryptamine; Skatole; Picolinic acid; Indolylmethylthiohydroximate; Indolylmethyl-desulfoglucosinolate; S-(Indolylmethylthiohydroximoyl)-L-cysteine; N-Hydroxyl-tryptamine; (R)-(Indol-3-yl)lactate; 2-Oxoindole-3-acetate; Didemethylasterriquinone D

Related pathways
- Glycolysis / Gluconeogenesis; Benzoate degradation; Phenylalanine, tyrosine and tryptophan biosynthesis; Nicotinate and nicotinamide metabolism
